TCA cycle in Crinalium epipsammum PCC 9333

Genome GCF_000317495.1 (Cyanobacteriota); 8 of 16 orthologous groups present.

- GltA, Citrate synthase (COG0372; EC 2.3.3.16): CRI9333_RS17190 (WP_015204448.1, 378 aa)
  oxaloacetate + acetyl-CoA + H2O = citrate + CoA + H(+)
- AcnB, Aconitase B (COG1049; EC 4.2.1.3): CRI9333_RS22845 (WP_015205528.1, 862 aa)
  citrate = D-threo-isocitrate
- Icd, Isocitrate dehydrogenase (COG0538; EC 1.1.1.42): CRI9333_RS15670 (WP_015204145.1, 474 aa)
  D-threo-isocitrate + NADP(+) = 2-oxoglutarate + CO2 + NADPH
- LeuB, Isocitrate dehydrogenase (COG0473; EC 1.1.1.42): CRI9333_RS20990 (WP_015205164.1, 362 aa)
  D-threo-isocitrate + NADP(+) = 2-oxoglutarate + CO2 + NADPH
- SucD, Succinyl-CoA synthetase, alpha subunit (COG0074; EC 6.2.1.5): CRI9333_RS08670 (WP_015202788.1, 296 aa)
  succinate + ATP + CoA = succinyl-CoA + ADP + phosphate
- SucC, Succinyl-CoA synthetase, beta subunit (COG0045; EC 6.2.1.5): CRI9333_RS08675 (WP_015202789.1, 433 aa)
  succinate + ATP + CoA = succinyl-CoA + ADP + phosphate
- SdhB/FrdB, Succinate dehydrogenase, Fe-S protein subunit (COG0479; EC 1.3.5.1): CRI9333_RS12070 (WP_015203454.1, 339 aa)
  a quinone + succinate = fumarate + a quinol
- Mdh, Malate dehydrogenase (COG0039; EC 1.1.1.37): CRI9333_RS14615 (WP_015203935.1, 330 aa)
  (S)-malate + NAD(+) = oxaloacetate + NADH + H(+)
Not found in this genome: AcnA (COG1048), IcdM (COG2838), SucA (COG0567), SdhA (COG1053), TtdA (COG1951), FumA (COG1838), FumC (COG0114), AllD (COG2055)
